# Cytoskeleton organisation > microfilament network > actin polymerisation > villin actin-crosslinking factor

Organism: Spirodela polyrhiza
Source: MapMan bin assignment (MapMan store resource 545)

Genes assigned to this bin (2):
- spipo12g0057500
- spipo22g0001100

Identifier: 20.2.2.5
Parent bin: Cytoskeleton organisation > microfilament network > actin polymerisation
